Pathway: Pyruvate metabolism - Andreesenella formicacetica
KEGG pathway cfm00620
Organism: Andreesenella formicacetica (Prokaryotes > Bacteria > Clostridia > Andreesenella)
Genes are placed on KEGG's reference pathway by orthology. The organism may not use every step.
Class: Metabolism > Carbohydrate metabolism

Pyruvate oxidation, pyruvate => acetyl-CoA (module M00307, complete in this genome):
1. Pyruvate + Thiamin diphosphate => 2-(alpha-Hydroxyethyl)thiamine diphosphate. Reaction R00014. No gene is listed for this step.
2. 2-(alpha-Hydroxyethyl)thiamine diphosphate + Enzyme N6-(lipoyl)lysine => [Dihydrolipoyllysine-residue acetyltransferase] S-acetyldihydrolipoyllysine + Thiamin diphosphate. Reaction R03270. No gene is listed for this step.
3. [Dihydrolipoyllysine-residue acetyltransferase] S-acetyldihydrolipoyllysine <=> Acetyl-CoA + Enzyme N6-(dihydrolipoyl)lysine. Acetyl-CoA + Enzyme N6-(dihydrolipoyl)lysine <=> CoA + [Dihydrolipoyllysine-residue acetyltransferase] S-acetyldihydrolipoyllysine (R02569, EC 2.3.1.12). Catalysed by pyruvate dehydrogenase E2 component (dihydrolipoyllysine-residue acetyltransferase): BJL90_08110.
Alternative to steps 1-3: Pyruvate => Acetyl-CoA. Pyruvate + CoA + NAD+ <=> Acetyl-CoA + CO2 + NADH + H+ (R00209, EC 1.2.1.104). Catalysed by dihydrolipoyl dehydrogenase: BJL90_08115, BJL90_11110; pyruvate dehydrogenase E2 component (dihydrolipoyllysine-residue acetyltransferase): BJL90_08110. Alternatively: 2 Reduced ferredoxin + Acetyl-CoA + CO2 + 2 H+ <=> 2 Oxidized ferredoxin + Pyruvate + CoA (R01196, EC 1.2.7.1, 1.2.7.11). Catalysed by pyruvate ferredoxin oxidoreductase alpha subunit: porA (BJL90_08465), BJL90_09065; pyruvate ferredoxin oxidoreductase beta subunit: BJL90_08470, BJL90_09070; pyruvate ferredoxin oxidoreductase delta subunit: BJL90_08460, BJL90_09080; pyruvate ferredoxin oxidoreductase gamma subunit: BJL90_08455, BJL90_09075; 2-oxoglutarate/2-oxoacid ferredoxin oxidoreductase subunit alpha: BJL90_04705, BJL90_02985; 2-oxoglutarate/2-oxoacid ferredoxin oxidoreductase subunit beta: BJL90_04700, BJL90_02980; pyruvate-ferredoxin/flavodoxin oxidoreductase: BJL90_04490, BJL90_04530, BJL90_11055. Alternatively: Pyruvate + CoA + Oxidized flavodoxin <=> Acetyl-CoA + CO2 + Reduced flavodoxin (R10866, EC 1.2.8.1). Catalysed by pyruvate-ferredoxin/flavodoxin oxidoreductase: BJL90_04490, BJL90_04530, BJL90_11055.
4. Enzyme N6-(dihydrolipoyl)lysine <=> Enzyme N6-(lipoyl)lysine. Enzyme N6-(dihydrolipoyl)lysine + NAD+ <=> Enzyme N6-(lipoyl)lysine + NADH + H+ (R07618, EC 1.8.1.4). Catalysed by dihydrolipoyl dehydrogenase: BJL90_08115, BJL90_11110.

Phosphate acetyltransferase-acetate kinase pathway, acetyl-CoA => acetate (module M00579, complete in this genome):
1. Acetyl-CoA <=> Acetyl phosphate. Acetyl-CoA + Orthophosphate <=> CoA + Acetyl phosphate (R00230, EC 2.3.1.8). Catalysed by putative phosphotransacetylase: BJL90_17235, BJL90_15500, BJL90_07710, BJL90_00645.
2. Acetyl phosphate <=> Acetate. ATP + Acetate <=> ADP + Acetyl phosphate (R00315, EC 2.7.2.1). Catalysed by acetate kinase: BJL90_16750.

Further reactions:
Pyruvate <=> Phosphoenolpyruvate. ATP + Pyruvate + Orthophosphate <=> AMP + Phosphoenolpyruvate + Diphosphate (R00206, EC 2.7.9.1). Catalysed by pyruvate, orthophosphate dikinase: BJL90_17805.
Phosphoenolpyruvate => Pyruvate. ATP + Pyruvate <=> ADP + Phosphoenolpyruvate (R00200, EC 2.7.1.40). Catalysed by pyruvate kinase: BJL90_01555.
Acetyl-CoA + Formate <=> Pyruvate. Acetyl-CoA + Formate <=> CoA + Pyruvate (R00212, EC 2.3.1.54). Catalysed by formate C-acetyltransferase: BJL90_13400.
Acetyl-CoA => Acetoacetyl-CoA. 2 Acetyl-CoA <=> CoA + Acetoacetyl-CoA (R00238, EC 2.3.1.9). Catalysed by acetyl-CoA C-acetyltransferase: BJL90_20650.
Acetyl-CoA => (R)-2-Hydroxybutane-1,2,4-tricarboxylate. Acetyl-CoA + H2O + 2-Oxoglutarate <=> (R)-2-Hydroxybutane-1,2,4-tricarboxylate + CoA (R00271, EC 2.3.3.14). Catalysed by homocitrate synthase NifV: BJL90_08385.
(S)-Malate <=> Pyruvate. (S)-Malate + NAD+ <=> Pyruvate + CO2 + NADH + H+ (R00214, EC 1.1.1.38). Catalysed by malate dehydrogenase (oxaloacetate-decarboxylating): BJL90_11940, BJL90_20930.
Pyruvate => Oxaloacetate. ATP + Pyruvate + HCO3- <=> ADP + Orthophosphate + Oxaloacetate (R00344, EC 6.4.1.1). Catalysed by pyruvate carboxylase: BJL90_08520.
Acetyl-CoA => Malonyl-CoA. ATP + Acetyl-CoA + HCO3- <=> ADP + Orthophosphate + Malonyl-CoA (R00742, EC 6.4.1.2). Catalysed by acetyl-CoA carboxylase, biotin carboxylase subunit: BJL90_17515; acetyl-CoA carboxylase carboxyl transferase subunit alpha: BJL90_17525; acetyl-CoA carboxylase carboxyl transferase subunit beta: BJL90_17520; acetyl-CoA carboxylase biotin carboxyl carrier protein: BJL90_17510.
Acetyl-CoA <=> Acetate. Acetyl-CoA + Propanoate <=> Acetate + Propanoyl-CoA (R00928, EC 2.8.3.1). Catalysed by propionate CoA-transferase: BJL90_20665.
Acetyl-CoA => alpha-Isopropylmalate. alpha-Isopropylmalate + CoA <=> Acetyl-CoA + 3-Methyl-2-oxobutanoic acid + H2O (R01213, EC 2.3.3.13). Catalysed by 2-isopropylmalate synthase: BJL90_10920, BJL90_10925.
(R)-Lactate => Pyruvate. (R)-Lactate + 2 NAD+ + 2 Reduced ferredoxin <=> Pyruvate + 2 NADH + 2 Oxidized ferredoxin (R13049, EC 1.1.1.436). Catalysed by lactate dehydrogenase (NAD+,ferredoxin) subunit LctD: BJL90_04460; lactate dehydrogenase (NAD+,ferredoxin) subunit LctC: BJL90_04465; lactate dehydrogenase (NAD+,ferredoxin) subunit LctB: BJL90_04470.
Phosphoenolpyruvate => Pyruvate. Nucleoside triphosphate + Pyruvate <=> NDP + Phosphoenolpyruvate (R02320, EC 2.7.1.40). Catalysed by pyruvate kinase: BJL90_01555.
Oxaloacetate => Pyruvate. Oxaloacetate + 2 Sodium cation <=> Pyruvate + CO2 + 2 Sodium cation (R12212, EC 7.2.4.2). Catalysed by oxaloacetate decarboxylase (Na+ extruding) subunit alpha: BJL90_16160; carboxybiotin decarboxylase: BJL90_04110.
(S)-Malate <=> Fumarate. (S)-Malate <=> Fumarate + H2O (R01082, EC 4.2.1.2). Catalysed by fumarate hydratase subunit alpha: BJL90_05630, BJL90_02570; fumarate hydratase subunit beta: BJL90_05635, BJL90_02565; fumarate hydratase, class II: aspA (BJL90_00980).
(S)-Lactate <=> (R)-Lactate (R01450, EC 5.1.2.1). Catalysed by lactate racemase: BJL90_04880, BJL90_04475, BJL90_20900.
(S)-Lactate => Pyruvate. (S)-Lactate + 2 NAD+ + 2 Reduced ferredoxin <=> Pyruvate + 2 NADH + 2 Oxidized ferredoxin (R13050, EC 1.1.1.436). Catalysed by lactate dehydrogenase (NAD+,ferredoxin) subunit LctD: BJL90_04460; lactate dehydrogenase (NAD+,ferredoxin) subunit LctC: BJL90_04465; lactate dehydrogenase (NAD+,ferredoxin) subunit LctB: BJL90_04470.
Acetaldehyde <=> Acetyl-CoA. Acetaldehyde + CoA + NAD+ <=> Acetyl-CoA + NADH + H+ (R00228, EC 1.2.1.10). Catalysed by acetaldehyde dehydrogenase (acetylating): BJL90_00650, BJL90_07695, BJL90_15485; acetaldehyde/propanal dehydrogenase: BJL90_19995.
Ethanol <=> Acetaldehyde. Ethanol + NAD+ <=> Acetaldehyde + NADH + H+ (R00754, EC 1.1.1.1). Catalysed by S-(hydroxymethyl)glutathione dehydrogenase / alcohol dehydrogenase: BJL90_19825; alcohol dehydrogenase: BJL90_04190, BJL90_19870.
(R)-S-Lactoylglutathione => (R)-Lactate. (R)-S-Lactoylglutathione + H2O <=> Glutathione + (R)-Lactate (R01736, EC 3.1.2.6). Catalysed by hydroxyacylglutathione hydrolase: BJL90_07740, BJL90_14455.
(R)-S-Lactoylglutathione <=> Methylglyoxal. (R)-S-Lactoylglutathione <=> Glutathione + Methylglyoxal (R02530, EC 4.4.1.5). Catalysed by lactoylglutathione lyase: BJL90_06780.

Compounds on the reference map, across all species:
Pyruvate; Acetyl-CoA; Acetate; Oxaloacetate; Succinate; Formate; Thiamin diphosphate; Phosphoenolpyruvate; Malonyl-CoA; Acetaldehyde; Fumarate; (S)-Malate; (S)-Lactate; Acetyl phosphate; (R)-Lactate; Acetoacetyl-CoA; (S)-Lactaldehyde; Ethanol; Methylglyoxal; (R)-Lactaldehyde; (R)-2-Hydroxybutane-1,2,4-tricarboxylate; (R)-2-Ethylmalate; alpha-Isopropylmalate; Acetylenedicarboxylate; (R)-S-Lactoylglutathione; 2-Hydroxyethylenedicarboxylate; 2-(alpha-Hydroxyethyl)thiamine diphosphate; Acetyl adenylate; 2-Propylmalate; Enzyme N6-(lipoyl)lysine; Enzyme N6-(dihydrolipoyl)lysine; [Dihydrolipoyllysine-residue acetyltransferase] S-acetyldihydrolipoyllysine

Modules complete in this genome:
Phosphate acetyltransferase-acetate kinase pathway, acetyl-CoA => acetate (M00579)
Pyruvate oxidation, pyruvate => acetyl-CoA (M00307)

Related pathways:
Glycolysis / Gluconeogenesis; Citrate cycle (TCA cycle); Fatty acid biosynthesis; Alanine, aspartate and glutamate metabolism; Glycine, serine and threonine metabolism; Valine, leucine and isoleucine biosynthesis; Lysine biosynthesis; Glyoxylate and dicarboxylate metabolism; Propanoate metabolism; Butanoate metabolism; Nicotinate and nicotinamide metabolism
